1756987.3 (emmamglass/ProbioticsAndWomensHealth): Pantothenate and CoA biosynthesis
Organism: Peptoniphilus vaginalis
12 reactions and 11 genes.
The model file names no subsystems; reactions are grouped by the subsystem or pathway that their identifiers have in BiGG, VMH, KEGG or MetaCyc, so a group may be only a fragment of its pathway.
Identifiers like phar:NCTC13077_01287 are KEGG genes, often of other species, which seem to stand in for this genome's matching genes.

- Pantetheine + ATP <-> Phosphopantetheine + ADP + H+ in the cytosol. ATP:pantothenate 4'-phosphotransferase (EC 2.7.1.33, 2.7.1.34), encoded by phar:NCTC13077_01287 or phar:NCTC13077_00500.
- ATP + Phosphopantetheine -> PPi + Dephospho-CoA in the cytosol. Pantetheine-Phosphate Adenylyltransferase (EC 2.7.7.3), encoded by phar:NCTC13077_00586.
- ATP + Dephospho-CoA -> ADP + CoA + H+ in the cytosol. Dephospho-Coa Kinase (EC 2.7.1.24), encoded by phar:NCTC13077_01113.
- PAN + ATP <-> 4-phosphopantothenate + ADP + H+ in the cytosol. ATP:pantothenate 4'-phosphotransferase (EC 2.7.1.33), encoded by phar:NCTC13077_01287 or phar:NCTC13077_00500.
- 4-phosphopantothenate + CTP + L-Cysteine -> PPi + CMP + 2 H+ + (R)-4'-Phosphopantothenoyl-L-cysteine in the cytosol. (R)-4'-Phosphopantothenate:L-Cysteine Ligase (EC 6.3.2.5), encoded by phar:NCTC13077_00759.
- N-Pantothenoylcysteine + ATP <-> (R)-4'-Phosphopantothenoyl-L-cysteine + ADP + H+ in the cytosol. ATP:pantothenate 4'-phosphotransferase (EC 2.7.1.33), encoded by phar:NCTC13077_01287 or phar:NCTC13077_00500.
- (R)-4'-Phosphopantothenoyl-L-cysteine + H+ -> CO2 + Phosphopantetheine in the cytosol. N-[(R)-4'-Phosphopantothenoyl]-L-cysteine carboxy-lyase (EC 4.1.1.36), encoded by phar:NCTC13077_00759.
- apo-ACP + CoA <-> ACP + Adenosine 3-5-bisphosphate in the cytosol. CoA:apo-[acyl-carrier-protein] pantetheinephosphotransferase (EC 2.7.8.-, 2.7.8.7), encoded by sns:VC03_06170.
- NADP + Pantoate <-> 2-Dehydropantoate + NADPH + H+ in the cytosol. (R)-Pantoate:NADP+ 2-oxidoreductase (EC 1.1.1.169), encoded by sdz:Asd1617_00381.
- 2 Pyruvate + H+ -> CO2 + ALCTT in the cytosol. Acetolactate Synthase (EC 2.2.1.6), encoded by ped:ING2D1G_1216 or ped:ING2D1G_1217.
- ALCTT + NADPH + H+ <-> 2,3-Dihydroxy-isovalerate + NADP in the cytosol. 2,3-Dihydroxy-3-Methylbutanoate:Nadp+ Oxidoreductase (Isomerizing) (EC 1.1.1.86), encoded by ped:ING2D1G_1215.
- 2,3-Dihydroxy-isovalerate -> H2O + 3-Methyl-2-oxobutanoate in the cytosol. 2,3-Dihydroxy-3-methylbutanoate hydro-lyase (EC 4.2.1.9), encoded by ped:ING2D1G_1214.

Genes: phar:NCTC13077_01287, phar:NCTC13077_00500, ped:ING2D1G_1215, sns:VC03_06170, phar:NCTC13077_01113, sdz:Asd1617_00381, ped:ING2D1G_1216, ped:ING2D1G_1217, phar:NCTC13077_00759, phar:NCTC13077_00586, ped:ING2D1G_1214